Peptidoglycan biosynthesis in Tsukamurella tyrosinosolvens

Class: Cell wall biogenesis. Proteins placed by automatic annotation (unreviewed entries).

Member: D-alanine--D-alanine ligase (EC 6.3.2.4). Genes: ddl (SAMN04489793_4058, A0A1H4Y4Z9)
  2 D-alanine + ATP = D-alanyl-D-alanine + ADP + phosphate + H(+) [RHEA:11224]
Member: UDP-N-acetylmuramate dehydrogenase (EC 1.3.1.98). Genes: murB (SAMN04489793_4867, A0A1H5AFD0)
  UDP-N-acetyl-alpha-D-muramate + NADP(+) = UDP-N-acetyl-3-O-(1-carboxyvinyl)-alpha-D-glucosamine + NADPH + H(+) [RHEA:12248]
Member: UDP-N-acetylmuramoyl-L-alanine--D-glutamate ligase (EC 6.3.2.9). Genes: murD (SAMN04489793_3804, A0A1H4XFJ6)
  UDP-N-acetyl-alpha-D-muramoyl-L-alanine + D-glutamate + ATP = UDP-N-acetyl-alpha-D-muramoyl-L-alanyl-D-glutamate + ADP + phosphate + H(+) [RHEA:16429]
Member: UDP-N-acetylglucosamine 1-carboxyvinyltransferase (EC 2.5.1.7). Genes: murA (SAMN04489793_1655, A0A1H4Q688)
  phosphoenolpyruvate + UDP-N-acetyl-alpha-D-glucosamine = UDP-N-acetyl-3-O-(1-carboxyvinyl)-alpha-D-glucosamine + phosphate [RHEA:18681]
Member: UDP-N-acetylmuramate--L-alanine ligase (EC 6.3.2.8). Genes: murC (SAMN04489793_3801, A0A1H4XFQ1)
  UDP-N-acetyl-alpha-D-muramate + L-alanine + ATP = UDP-N-acetyl-alpha-D-muramoyl-L-alanine + ADP + phosphate + H(+) [RHEA:23372]
Member: UDP-N-acetylmuramoyl-L-alanyl-D-glutamate--2,6-diaminopimelate ligase (EC 6.3.2.13). Genes: murE (SAMN04489793_3807, A0A1H4XHA1)
  UDP-N-acetyl-alpha-D-muramoyl-L-alanyl-D-glutamate + meso-2,6-diaminopimelate + ATP = UDP-N-acetyl-alpha-D-muramoyl-L-alanyl-gamma-D-glutamyl-meso-2,6-diaminopimelate + ADP + phosphate + H(+) [RHEA:23676]
Member: peptidoglycan glycosyltransferase (EC 2.4.99.28). Genes: SAMN04489793_3803 (A0A1H4XGY1)
  [GlcNAc-(1->4)-Mur2Ac(oyl-L-Ala-gamma-D-Glu-L-Lys-D-Ala-D-Ala)](n)-di-trans,octa-cis-undecaprenyl diphosphate + beta-D-GlcNAc-(1->4)-Mur2Ac(oyl-L-Ala-gamma-D-Glu-L-Lys-D-Ala-D-Ala)-di-trans,octa-cis-undecaprenyl diphosphate = [GlcNAc-(1->4)-Mur2Ac(oyl-L-Ala-gamma-D-Glu-L-Lys-D-Ala-D-Ala)](n+1)-di-trans,octa-cis-undecaprenyl diphosphate + di-trans,octa-cis-undecaprenyl diphosphate + H(+) [RHEA:23708]
Member: UDP-N-acetylmuramoyl-tripeptide--D-alanyl-D-alanine ligase (EC 6.3.2.10). Genes: murF (SAMN04489793_3806, A0A1H4XFK8)
  D-alanyl-D-alanine + UDP-N-acetyl-alpha-D-muramoyl-L-alanyl-gamma-D-glutamyl-meso-2,6-diaminopimelate + ATP = UDP-N-acetyl-alpha-D-muramoyl-L-alanyl-gamma-D-glutamyl-meso-2,6-diaminopimeloyl-D-alanyl-D-alanine + ADP + phosphate + H(+) [RHEA:28374]
Member: phospho-N-acetylmuramoyl-pentapeptide-transferase (EC 2.7.8.13). Genes: mraY (SAMN04489793_3805, A0A1H4XFI2)
  UDP-N-acetyl-alpha-D-muramoyl-L-alanyl-gamma-D-glutamyl-meso-2,6-diaminopimeloyl-D-alanyl-D-alanine + di-trans,octa-cis-undecaprenyl phosphate = di-trans,octa-cis-undecaprenyl diphospho-N-acetyl-alpha-D-muramoyl-L-alanyl-D-glutamyl-meso-2,6-diaminopimeloyl-D-alanyl-D-alanine + UMP [RHEA:28386]
Member: undecaprenyldiphospho-muramoylpentapeptide beta-N-acetylglucosaminyltransferase (EC 2.4.1.227). Genes: murG (SAMN04489793_3802, A0A1H4XHM4)
  di-trans,octa-cis-undecaprenyl diphospho-N-acetyl-alpha-D-muramoyl-L-alanyl-D-glutamyl-meso-2,6-diaminopimeloyl-D-alanyl-D-alanine + UDP-N-acetyl-alpha-D-glucosamine = di-trans,octa-cis-undecaprenyl diphospho-[N-acetyl-alpha-D-glucosaminyl-(1->4)]-N-acetyl-alpha-D-muramoyl-L-alanyl-D-glutamyl-meso-2,6-diaminopimeloyl-D-alanyl-D-alanine + UDP + H(+) [RHEA:31227]
Member: lipid II isoglutaminyl synthase (glutamine-hydrolyzing) (EC 6.3.5.13); glutaminase (EC 3.5.1.2). Genes: gatD (SAMN04489793_5288, A0A1H5C435)
  beta-D-GlcNAc-(1->4)-Mur2Ac(oyl-L-Ala-gamma-D-Glu-L-Lys-D-Ala-D-Ala)-di-trans,octa-cis-undecaprenyl diphosphate + L-glutamine + ATP + H2O = beta-D-GlcNAc-(1->4)-Mur2Ac(oyl-L-Ala-D-isoglutaminyl-L-Lys-D-Ala-D-Ala)-di-trans,octa-cis-undecaprenyl diphosphate + L-glutamate + ADP + phosphate + H(+) [RHEA:57928]
  L-glutamine + H2O = L-glutamate + NH4(+) [RHEA:15889]
Member: lipid II isoglutaminyl synthase (glutamine-hydrolyzing) (EC 6.3.5.13). Genes: murT (SAMN04489793_5287, A0A1H5C3C5)
  beta-D-GlcNAc-(1->4)-Mur2Ac(oyl-L-Ala-gamma-D-Glu-L-Lys-D-Ala-D-Ala)-di-trans,octa-cis-undecaprenyl diphosphate + L-glutamine + ATP + H2O = beta-D-GlcNAc-(1->4)-Mur2Ac(oyl-L-Ala-D-isoglutaminyl-L-Lys-D-Ala-D-Ala)-di-trans,octa-cis-undecaprenyl diphosphate + L-glutamate + ADP + phosphate + H(+) [RHEA:57928]
  beta-D-GlcNAc-(1->4)-Mur2Ac(oyl-L-Ala-gamma-D-O-P-Glu-L-Lys-D-Ala-D-Ala)-di-trans,octa-cis-undecaprenyl diphosphate + NH4(+) = beta-D-GlcNAc-(1->4)-Mur2Ac(oyl-L-Ala-D-isoglutaminyl-L-Lys-D-Ala-D-Ala)-di-trans,octa-cis-undecaprenyl diphosphate + phosphate + H(+) [RHEA:57932]
  beta-D-GlcNAc-(1->4)-Mur2Ac(oyl-L-Ala-gamma-D-Glu-L-Lys-D-Ala-D-Ala)-di-trans,octa-cis-undecaprenyl diphosphate + ATP = beta-D-GlcNAc-(1->4)-Mur2Ac(oyl-L-Ala-gamma-D-O-P-Glu-L-Lys-D-Ala-D-Ala)-di-trans,octa-cis-undecaprenyl diphosphate + ADP [RHEA:59488]
Other members. Genes: SAMN04489793_0137 (A0A1H4IB73), SAMN04489793_0415 (A0A1H4L2A6), SAMN04489793_1731 (A0A1H4QEY4), SAMN04489793_2664 (A0A1H4TQT0), SAMN04489793_4866 (A0A1H5AEW4)
